D-ribose degradation in Gymnodraco acuticeps

Class: Carbohydrate metabolism. Proteins placed by automatic annotation (unreviewed entries).

Sub-pathway: D-ribose 5-phosphate from beta-D-ribopyranose
Step 2 of 2: ribokinase (EC 2.7.1.15). Genes: rbks (A0A6P8U3N0)
  D-ribose + ATP = D-ribose 5-phosphate + ADP + H(+) [RHEA:13697]
